Organism: Rubripirellula reticaptiva. Proteins placed by automatic annotation (unreviewed entries).

Sub-pathway: glycerone phosphate from L-rhamnose
Step 1 of 3: L-rhamnose isomerase (EC 5.3.1.14). Genes: rhaA (Poly59_33320, A0A5C6EUF7)
  L-rhamnopyranose = L-rhamnulose [RHEA:23160]

Pathway: L-rhamnose degradation (carbohydrate degradation) in Rubripirellula reticaptiva.
